Pathway: Streptomycin biosynthesis - Leptolinea sp. HRD-7
KEGG pathway lek00521
Organism: Leptolinea sp. HRD-7 (Prokaryotes > Bacteria > Chloroflexota > Leptolinea)
Derived from the reference map by orthology, which does not show that the pathway is active here.
Class: Metabolism > Biosynthesis of other secondary metabolites

Streptomycin is an aminocyclitol-aminoglycoside antibiotic produced by Streptomyces griseus. Streptomycin consists of aminocyclitol (streptidine), 6-deoxyhexose (streptose), and N-methyl-L-glucosamine moieties, which are formed by independent biosynthetic pathways. All of the moieties are derived from D-glucose. The streptidine moiety is synthesized via myo-inositol, which is then oxidized at C-1 and transaminated to give scyllo-inosamine. After phosphorylation, the compound is transamidinated by arginine. The same procedure is repeated at the C-3 position. The streptose moiety is made from D-glucose via a dTDP-glucose pathway. The exact biosynthetic route for the N-methyl-L-glucosamine moiety is unknown, though the biosynthetic gene cluster have been proposed.

dTDP-L-Rha biosynthesis, Glc-1P => dTDP-L-Rha (module M00793, partly present):
1. D-Glucose 1-phosphate => dTDP-glucose. dTTP + D-Glucose 1-phosphate <=> Diphosphate + dTDP-glucose (R02328, EC 2.7.7.24). Catalysed by glucose-1-phosphate thymidylyltransferase: hrd7_10460, rmlA (hrd7_21500).
2. dTDP-glucose => dTDP-4-oxo-6-deoxy-D-glucose. dTDP-glucose <=> dTDP-4-oxo-6-deoxy-D-glucose + H2O (R06513, EC 4.2.1.46). Catalysed by dTDP-glucose 4,6-dehydratase: rmlB (hrd7_21490), hrd7_22480.
3. dTDP-4-oxo-6-deoxy-D-glucose => dTDP-4-dehydro-beta-L-rhamnose. Reaction R06514. No gene is listed for this step.
4. dTDP-4-dehydro-beta-L-rhamnose => dTDP-L-rhamnose. Reaction R02777. No gene is listed for this step.

Further reactions:
D-Glucose 6-phosphate <=> 1D-myo-Inositol 3-phosphate (R07324, EC 5.5.1.4). Catalysed by myo-inositol-1-phosphate synthase: hrd7_24340.
1D-myo-Inositol 3-phosphate => myo-Inositol. 1D-myo-Inositol 3-phosphate + H2O <=> myo-Inositol + Orthophosphate (R01187, EC 3.1.3.25). Catalysed by myo-inositol-1(or 4)-monophosphatase: hrd7_09740.
